Glycine, serine, alanine, and threonine metabolism in Pedobacter ruber DSM 24536
Subsystem of EMBL GEMs Pedobacter ruber DSM 24536, a genome-scale metabolic model of Pedobacter ruber DSM 24536. It holds 3 reactions and 3 genes.
The model file names no subsystems; reactions are grouped by the subsystem or pathway that their identifiers have in BiGG, VMH, KEGG or MetaCyc, so a group may be only a fragment of its pathway.

- L-2-Amino-3-oxobutanoate + CoA -> Acetyl-CoA + Glycine in the cytosol. Glycine C acetyltransferase  irreversible (EC 2.3.1.37), encoded by WP_090704298.1.
- L-Allo-threonine -> Acetaldehyde + Glycine in the cytosol. L-allo-Threonine Aldolase (EC 4.1.2.5), encoded by WP_090702931.1 or WP_090706871.1.
- L-Threonine -> Acetaldehyde + Glycine in the cytosol. Threonine aldolase (EC 4.1.2.5), encoded by WP_090702931.1 or WP_090706871.1.

Genes: WP_090704298.1, WP_090702931.1, WP_090706871.1